Exchange and demand reactions in Schaalia turicensis
Subsystem of 131111.13 (emmamglass/PATHGENN), a genome-scale metabolic model of Schaalia turicensis. It holds 45 reactions.

Boundary reactions, cytosol, leaves the system: Biomass.
Boundary reactions, extracellular, both ways: L-Leucine; Cl-; L-Lysine; Ca2+; Folate; L-Isoleucine; Fe2+; Mg; Nicotinamide; Cytosine; L-Proline; Pyridoxol; L-Arginine; L-Tyrosine; Thyminose; K+; Co2+; Phosphate; L-Methionine; PAN; Mn2+; BIOT; L-Tryptophan; L-Cysteine; Na+; L-Valine; Riboflavin; L-Alanine; L-Asparagine; L-Aspartate; L-Glutamine; L-Glutamate; Glycine; L-Histidine; L-Phenylalanine; L-Serine; L-Threonine; D-Glucose; HYXN.
Boundary reactions, cytosol, both ways: N2; Oxalosuccinate; Nitrate; Sucrose; CELB.